PSPN
Organism: Equus caballus

Receptors in cell-cell communication lists:
- GFRA1: listed by ConnectomeDB2025; inferred from the human pair; PMID 20350599
- GFRA4: listed by ConnectomeDB2025; inferred from the human pair; PMID 11116144, 9740802
- RET: listed by ConnectomeDB2025; inferred from the human pair; PMID 11116144